One subsystem of EMBL GEMs Bacillus psychrosaccharolyticus ATCC 23296, a genome-scale metabolic model of Bacillus psychrosaccharolyticus ATCC 23296: 6 reactions and 6 genes.
The model file names no subsystems; reactions are grouped by the subsystem or pathway that their identifiers have in BiGG, VMH, KEGG or MetaCyc, so a group may be only a fragment of its pathway.

1. Acetyl CoA C acyltransferase  decanoyl CoA, EC 2.3.1.16
   Acetyl-CoA + Decanoyl CoA <-> 3-Oxododecanoyl-CoA + CoA  (cytosol)
   Genes: WP_040375882.1

2. Acetyl CoA C acyltransferase  dodecanoyl CoA
   Acetyl-CoA + Dodecanoyl CoA n C120CoA <-> 3-Oxotetradecanoyl-CoA + CoA  (cytosol)
   Genes: WP_040375882.1

3. Acyl CoA dehydrogenase  2 methylbutnoyl CoA, EC 1.3.99.2
   O2 + 2 2-Methylbutanoyl-CoA -> 2 H2O + 2 Trans-2-Methylbut-2-enoyl-CoA  (cytosol)
   Genes: WP_040373078.1 or WP_040375603.1 or WP_040375883.1

4. Acyl CoA dehydrogenase  decanoyl CoA, EC 1.1.1, 1.3.99.3
   NAD+ + Decanoyl CoA <-> Trans-Dec-2-enoyl-CoA + H+ + NADH  (cytosol)
   Genes: WP_040374752.1 or WP_040374753.1

5. Acyl CoA dehydrogenase  dodecanoyl CoA
   NAD+ + Dodecanoyl CoA n C120CoA <-> H+ + NADH + Trans Dodec 2 enoyl CoA  (cytosol)
   Genes: WP_040374752.1 or WP_040374753.1

6. 3 hydroxyacyl CoA dehydrogenase
   NAD+ + 3-Hydroxy-2-methylpropanoate -> H+ + NADH + S Methylmalonate semialdehyde  (cytosol)

Genes: WP_040375882.1, WP_040373078.1, WP_040375603.1, WP_040375883.1, WP_040374752.1, WP_040374753.1

Subsystem: Lipids